Adenosylcobalamin biosynthesis in Glycomyces paridis

Class: Cofactor biosynthesis. Proteins placed by automatic annotation (unreviewed entries).

Sub-pathway: adenosylcobalamin from cob(II)yrinate a,c-diamide
Step 2 of 7: corrinoid adenosyltransferase (EC 2.5.1.17). Genes: E9998_14785 (A0A4S8PH85)
  2 cob(II)yrinate a,c diamide + reduced [electron-transfer flavoprotein] + 2 ATP = 2 adenosylcob(III)yrinate a,c-diamide + 2 triphosphate + oxidized [electron-transfer flavoprotein] + 3 H(+) [RHEA:11528]
  2 cob(II)alamin + reduced [electron-transfer flavoprotein] + 2 ATP = 2 adenosylcob(III)alamin + 2 triphosphate + oxidized [electron-transfer flavoprotein] + 3 H(+) [RHEA:28671]
